glycolysis I (from glucose 6-phosphate)

Organism: Dianthus caryophyllus
Source: CarnationCyc enzyme list, placed on PMN pathways by enzyme name (computationally predicted pathway/genome database)

Steps:
1. an [HPr protein]-Nπ-phospho-L-histidine [in] + D-glucopyranose [out] => D-glucopyranose 6-phosphate [in] + an [HPr]-L-histidine [in] (EC 2.7.1.199; TRANS-RXN-157; location: inner membrane (sensu Gram-negative Bacteria))
   no enzyme is linked to this step in the database
2. α-D-glucose 6-phosphate <=> β-D-fructofuranose 6-phosphate (EC 5.3.1.9; PGLUCISOM-RXN)
   enzyme: glucose-6-phosphate isomerase, encoded by DCA39057, DCA3332, DCA14905
3. ATP + β-D-fructofuranose 6-phosphate => H+ + ADP + β-D-fructofuranose 1,6-bisphosphate (EC 2.7.1.11; 6PFRUCTPHOS-RXN)
   enzyme: 6-phosphofructokinase, encoded by DCA25163, DCA36290, DCA51222, DCA5226, DCA52444, DCA841, DCA28077, DCA47462, DCA22761, DCA14680, DCA35013
4. β-D-fructofuranose 1,6-bisphosphate <=> glycerone phosphate + D-glyceraldehyde 3-phosphate (EC 4.1.2.13; F16ALDOLASE-RXN)
   enzyme: fructose-bisphosphate aldolase, encoded by DCA17672, DCA17960, DCA43710, DCA18107, DCA29372, DCA29867, DCA39409, DCA27385, DCA7369, DCA46722, DCA46939, DCA57639, DCA42029, DCA15319
5. glycerone phosphate <=> D-glyceraldehyde 3-phosphate (EC 5.3.1.1; TRIOSEPISOMERIZATION-RXN)
   enzyme: triose-phosphate isomerase, encoded by DCA25352, DCA25353, DCA25491, DCA60292, DCA60293, DCA43806, DCA39909, DCA56322, DCA5681, DCA5745, DCA29107, DCA29163, DCA34020, DCA49462
6. D-glyceraldehyde 3-phosphate + phosphate + NAD+ <=> H+ + 3-phospho-D-glyceroyl phosphate + NADH (EC 1.2.1.12; GAPOXNPHOSPHN-RXN)
   enzyme: glyceraldehyde-3-phosphate dehydrogenase, encoded by DCA55337, DCA55339, DCA45176, DCA45177, DCA27104, DCA21177, DCA55949, DCA30840, DCA8698, DCA15852, DCA35028
   follows step 4
7. 3-phospho-D-glyceroyl phosphate + ADP <=> 3-phospho-D-glycerate + ATP (EC 2.7.2.3; PHOSGLYPHOS-RXN)
   enzyme: phosphoglycerate kinase, encoded by DCA55343, DCA55344, DCA20806, DCA30751
8. 3-phospho-D-glycerate <=> 2-phospho-D-glycerate (EC 5.4.2.11; RXN-15513)
   no enzyme is linked to this step in the database
9. 2-phospho-D-glycerate <=> phosphoenolpyruvate + H2O (EC 4.2.1.11; 2PGADEHYDRAT-RXN)
   enzyme: enolase, encoded by DCA38886, DCA8004, DCA28679, DCA42023, DCA14863, DCA49347
10. H+ + phosphoenolpyruvate + ADP => pyruvate + ATP (EC 2.7.1.40; PEPDEPHOS-RXN)
   enzyme: pyruvate kinase, encoded by DCA1717, DCA60004, DCA18396, DCA29761, DCA61253, DCA26578, DCA45215, DCA20617, DCA21376, DCA9523, DCA9524, DCA41150, DCA47557, DCA12626, DCA12627, DCA13074, DCA42020, DCA58438, DCA34095

Alternative and reverse reactions (not steps of the forward route):
- reverse (gluconeogenic) reaction: β-D-fructofuranose 1,6-bisphosphate + H2O => β-D-fructofuranose 6-phosphate + phosphate (EC 3.1.3.11; F16BDEPHOS-RXN; location: periplasm (sensu Gram-negative Bacteria), cytosol)
   enzyme: fructose-1,6-bisphosphatase, encoded by DCA25024, DCA36199, DCA29590, DCA3635, DCA21544, DCA47161, DCA22967, DCA15055
- reverse (gluconeogenic) reaction: H2O + pyruvate + ATP <=> 2 H+ + phosphate + phosphoenolpyruvate + AMP (EC 2.7.9.2; PEPSYNTH-RXN)
   no enzyme is linked to this step in the database
- alternative to step 8: 3-phospho-D-glycerate <=> 2-phospho-D-glycerate (EC 5.4.2.12; 3PGAREARR-RXN)
   enzyme: 2,3-bisphosphoglycerate-independent phosphoglycerate mutase, encoded by DCA29443, DCA6427, DCA5231, DCA52931, DCA4130, DCA42045, DCA23803, DCA33926, DCA15328

Genes (99): DCA25024, DCA36199, DCA29590, DCA3635, DCA21544, DCA47161, DCA22967, DCA15055, DCA39057, DCA3332, DCA14905, DCA25163, DCA36290, DCA51222, DCA5226, DCA52444, DCA841, DCA28077, DCA47462, DCA22761, DCA14680, DCA35013, DCA17672, DCA17960, DCA43710, DCA18107, DCA29372, DCA29867, DCA39409, DCA27385, DCA7369, DCA46722, DCA46939, DCA57639, DCA42029, DCA15319, DCA25352, DCA25353, DCA25491, DCA60292, DCA60293, DCA43806, DCA39909, DCA56322, DCA5681, DCA5745, DCA29107, DCA29163, DCA34020, DCA49462, DCA55337, DCA55339, DCA45176, DCA45177, DCA27104, DCA21177, DCA55949, DCA30840, DCA8698, DCA15852, DCA35028, DCA55343, DCA55344, DCA20806, DCA30751, DCA29443, DCA6427, DCA5231, DCA52931, DCA4130, DCA42045, DCA23803, DCA33926, DCA15328, DCA38886, DCA8004, DCA28679, DCA42023, DCA14863, DCA49347, DCA1717, DCA60004, DCA18396, DCA29761, DCA61253, DCA26578, DCA45215, DCA20617, DCA21376, DCA9523, DCA9524, DCA41150, DCA47557, DCA12626, DCA12627, DCA13074, DCA42020, DCA58438, DCA34095

Identifier: GLYCOLYSIS
Synonyms: Embden-Meyerhof pathway; Embden-Meyerhof-Parnas pathway; EMP pathway; glycolysis (plastidic)
Pathway class: Glycolysis
Linked pathways: pyruvate -> pyruvate decarboxylation to acetyl CoA -> Amino Acid Biosynthesis; 3-phospho-D-glycerate -> L-serine biosynthesis I; β-D-fructofuranose 6-phosphate -> D-allose degradation -> D-mannose degradation -> D-sorbitol degradation II
Evidence in the reference record: experimental

Summary (from the reference record of this pathway):
General Information: The glycolysis pathway represented here is also known as the 'Embden-Meyerhof-Parnas pathway'. First identified in yeast cells and mammalian tissue, it is now also seen as the 'central' metabolic pathway in plants, and can be found, if at least in part, in all organisms. Glycolysis has evolved as a catabolic anaerobic pathway that fulfills two essential functions: i) it oxidizes hexoses to generate ATP, reductants and pyruvate, and ii) it is an amphibolic pathway (pathway that involves both catabolism and anabolism) because it can reversibly produce hexoses from various low-molecular weight molecules. The ultimate purpose of the pathway is to convert carbon in its reduced form in storage carbohydrates (e.g. glycogen, starch and simpler carbohydrates such as sucrose, D-glucose and D-galactose). In plants, glycolysis is the predominant pathway fueling respiration (see TCA cycle II (plants and fungi)) because, unlike animal mitochondria, plant mitochondria rarely respire fatty acids. In plants, this pathway occurs in two different subcellular locations: the cytosol and plastids, which are the sites of sucrose degradation III (sucrose invertase) and starch degradation I, respectively. Whereas the plastidic glycolysis pathway (this pathway) is identical to the conventional microbial glycolysis, the cytosolic pathway (see glycolysis IV (plant cytosol)) is slightly modified. These pathways can interact with one another though the action of highly selective transporters present in the inner plastid envelope. In chloroplasts in the dark, as well as in plastids of non-photosynthetic tissues, the primary function of glycolysis I (from glucose 6-phosphate) is the degradation of starch to generate carbon skeletons, reductants and ATP for anabolic pathways such as that of fatty acid biosynthesis initiation I via pyruvate decarboxylation to acetyl CoA. In the cytosol, the same products are generated from the degradation of sucrose via glycolysis IV (plant cytosol). In developing oil seeds, phosphoenoylpyruvate derived from glycolysis IV (plant cytosol) is transported from the cytosol to plastids, where it is further converted to pyruvate then acetyl-CoA to fuel fatty acid and oil biosynthesis[PMID 17892448, 17557808]. The pathway starts with β-D-glucose 6-phosphate, which is made available from a variety of sources (in the plant plastids, it results from starch degradation I). The first committed step of glycolysis is the reversible conversion of β-D-glucose 6-phosphate into β-D-fructofuranose 6-phosphate by an hexose phosphate isomerase, which changes the pyranose configuration of glucose into the furanose configuration of fructose. The second step is catalyzed by a phosphofructokinase in the presence of ATP; this step is irreversible (in the cytosol of plants, see sucrose degradation III (sucrose invertase), an alternative enzyme uses diphosphate instead of ATP). The third step is catalyzed by an aldolase which cleaves fructose 1,6-bisphosphate into interconvertable (they are keto-enol tautomers) two three-carbon fragments: D-glyceraldehyde 3-phosphate and dihydroxyacetone phosphate. The interconversion of these tautomers is facilitated by a triose phosphate isomerase. The following reaction, which adds one phosphate residue to D-glyceraldehyde 3-phosphate to form 1,3-bisphospho-D-glycerate, is freely reversible and requires NAD+ and phosphate. The next step releases one molecule of ATP during the conversion of 1,3-bisphospho-D-glycerate into 3-phospho-D-glycerate by a Mg2+-dependent glyceraldehyde-3-phosphate kinase. The next step requires little energy change and leads to the reversible transfer of a phosphate group from the 3- to the 2-hydroxyl group of glycerate, leading to the formation of 2-phospho-D-glycerate. The removal of a molecule of water by an enolase in the presence of Mg2+ converts 2-phospho-D-glycerate into phosphoenolpyruvate (PEP). The final step of glycolysis involves the ketolization of PEP to pyruvate by a pyruvate kinase, leading to the release of a molecule of ATP. Note on the sucrose-starch relationship: Sucrose and starch biosyntheses are compartmentalized. Sucrose is synthesized in the cytosol, whereas starch is produced in the plastids. The two metabolic route intersect however at the level of 3-phospho-D-glycerate, which can be translocated across the chloroplast membrane via a 3PGA/Pi translocator.
